Organism: Zea mays
Source: MapMan bin assignment (PLAZA 5.0)

Genes assigned to this bin (2):
- LOC100273854 (uncharacterized LOC100273854)
- LOC100279273 (uncharacterized LOC100279273)

MapMan bin: RNA biosynthesis > RNA polymerase II-dependent transcription > transcription elongation > PAF1C transcription initiation and elongation complex > component ELF7/PAF1
Identifier: 15.3.5.1.1
Parent bin: RNA biosynthesis > RNA polymerase II-dependent transcription > transcription elongation > PAF1C transcription initiation and elongation complex
